L-lysine biosynthesis via DAP pathway in Chimaeribacter arupi

Class: Amino-acid biosynthesis. Proteins placed by automatic annotation (unreviewed entries).

Sub-pathway: (S)-tetrahydrodipicolinate from L-aspartate
Step 1 of 4: aspartate kinase (EC 2.7.2.4). Genes: CYR34_18920 (A0A2N5EIE6)
  L-aspartate + ATP = 4-phospho-L-aspartate + ADP [RHEA:23776]
Step 1 of 4: aspartate kinase (EC 2.7.2.4); homoserine dehydrogenase (EC 1.1.1.3). Genes: metL (CYR34_13830, A0A2N5EL30)
  L-aspartate + ATP = 4-phospho-L-aspartate + ADP [RHEA:23776]
  L-homoserine + NAD(+) = L-aspartate 4-semialdehyde + NADH + H(+) [RHEA:15757]
  L-homoserine + NADP(+) = L-aspartate 4-semialdehyde + NADPH + H(+) [RHEA:15761]
Step 1 of 4: aspartate kinase (EC 2.7.2.4); homoserine dehydrogenase (EC 1.1.1.3). Genes: CYR34_03390 (A0A2N5ERV4)
  L-aspartate + ATP = 4-phospho-L-aspartate + ADP [RHEA:23776]
  L-homoserine + NADP(+) = L-aspartate 4-semialdehyde + NADPH + H(+) [RHEA:15761]
  L-homoserine + NAD(+) = L-aspartate 4-semialdehyde + NADH + H(+) [RHEA:15757]
Step 2 of 4: aspartate-semialdehyde dehydrogenase (EC 1.2.1.11). Genes: asd (CYR34_08165, A0A2N5EPE8)
  L-aspartate 4-semialdehyde + phosphate + NADP(+) = 4-phospho-L-aspartate + NADPH + H(+) [RHEA:24284]
Step 3 of 4: 4-hydroxy-tetrahydrodipicolinate synthase (EC 4.3.3.7). Genes: dapA (CYR34_09410, A0A2N5EP29), dapA (CYR34_00845, A0A2N5ESY4)
  L-aspartate 4-semialdehyde + pyruvate = (2S,4S)-4-hydroxy-2,3,4,5-tetrahydrodipicolinate + H2O + H(+) [RHEA:34171]
Step 4 of 4: 4-hydroxy-tetrahydrodipicolinate reductase (EC 1.17.1.8). Genes: dapB (CYR34_03205, A0A2N5ERR5)
  (S)-2,3,4,5-tetrahydrodipicolinate + NAD(+) + H2O = (2S,4S)-4-hydroxy-2,3,4,5-tetrahydrodipicolinate + NADH + H(+) [RHEA:35323]
  (S)-2,3,4,5-tetrahydrodipicolinate + NADP(+) + H2O = (2S,4S)-4-hydroxy-2,3,4,5-tetrahydrodipicolinate + NADPH + H(+) [RHEA:35331]

Sub-pathway: LL-2,6-diaminopimelate from (S)-tetrahydrodipicolinate (succinylase route)
Step 1 of 3: 2,3,4,5-tetrahydropyridine-2,6-dicarboxylate N-succinyltransferase (EC 2.3.1.117). Genes: dapD (CYR34_10910, A0A2N5EN26)
  (S)-2,3,4,5-tetrahydrodipicolinate + succinyl-CoA + H2O = (S)-2-succinylamino-6-oxoheptanedioate + CoA [RHEA:17325]
Step 2 of 3: succinyldiaminopimelate transaminase (EC 2.6.1.17); acetylornithine transaminase (EC 2.6.1.11). Genes: argD (CYR34_16850, A0A2N5EJL0), argD (CYR34_07815, A0A2N5EP88)
  N-succinyl-(2S,6S)-2,6-diaminopimelate + 2-oxoglutarate = (S)-2-succinylamino-6-oxoheptanedioate + L-glutamate [RHEA:11960]
  N(2)-acetyl-L-ornithine + 2-oxoglutarate = N-acetyl-L-glutamate 5-semialdehyde + L-glutamate [RHEA:18049]
Step 3 of 3: succinyl-diaminopimelate desuccinylase (EC 3.5.1.18). Genes: dapE (CYR34_09450, A0A2N5EP24)
  N-succinyl-(2S,6S)-2,6-diaminopimelate + H2O = (2S,6S)-2,6-diaminopimelate + succinate [RHEA:22608]

Sub-pathway: DL-2,6-diaminopimelate from LL-2,6-diaminopimelate
Step 1 of 1: diaminopimelate epimerase (EC 5.1.1.7). Genes: dapF (CYR34_18425, A0A2N5EIT8)
  (2S,6S)-2,6-diaminopimelate = meso-2,6-diaminopimelate [RHEA:15393]

Sub-pathway: L-lysine from DL-2,6-diaminopimelate
Step 1 of 1: diaminopimelate decarboxylase (EC 4.1.1.20). Genes: lysA (CYR34_10645, A0A2N5EMY2)
  meso-2,6-diaminopimelate + H(+) = L-lysine + CO2 [RHEA:15101]
